Root angle formation: elongation and curvature response

Organism: Humulus lupulus var. lupulus
Source: Plant Reactome R-HLP-9916190; GO: gravitropism (GO:0009630)

Inferred computationally, by protein orthology, from the curated rice pathway; names of forms and residue numbers follow that pathway's proteins.

Part of: Root gravitropism
Contains the pathways:
- Reactive oxygen species (ROS) homeostasis

Members (sub-pathways included) (15): HUMLU_pri_000196F.g94.t1, HUMLU_pri_000238F.g6.t1, HUMLU_pri_000241F.g87.t1, HUMLU_pri_000468F.g22.t2, HUMLU_pri_000866F.g41.t1, HUMLU_pri_001092F.g15.t1, HUMLU_pri_001094F.g24.t1, HUMLU_pri_003433F.g18.t1, HUMLU_pri_004261F.g14.t1, HUMLU_pri_004660F.g13.t2, HUMLU_pri_004860F.g4.t1, HUMLU_pri_005281F.g7.t2, HUMLU_pri_006311F.g5.t2, HUMLU_pri_009220F.g3.t1, HUMLU_pri_010177F.g1.t1
Oryza sativa Japonica Group genes: CPK13, CPK5, RBOHE, RBOHF